UDP-alpha-D-glucuronate biosynthesis in Opitutus terrae PB90-1

Class: Nucleotide-sugar biosynthesis. Proteins placed by automatic annotation (unreviewed entries).

Sub-pathway: UDP-alpha-D-glucuronate from UDP-alpha-D-glucose
Step 1 of 1: UDP-glucose 6-dehydrogenase (EC 1.1.1.22). Genes: Oter_2734 (B1ZVZ9)
  UDP-alpha-D-glucose + 2 NAD(+) + H2O = UDP-alpha-D-glucuronate + 2 NADH + 3 H(+) [RHEA:23596]
